AMP biosynthesis via de novo pathway in Chitinophaga tropicalis

Class: Purine metabolism. Proteins placed by automatic annotation (unreviewed entries).

Sub-pathway: AMP from IMP
Step 1 of 2: adenylosuccinate synthase (EC 6.3.4.4). Genes: purA (GO493_26940, A0A7K1UD32)
  IMP + L-aspartate + GTP = N(6)-(1,2-dicarboxyethyl)-AMP + GDP + phosphate + 2 H(+) [RHEA:15753]
Step 2 of 2: adenylosuccinate lyase (EC 4.3.2.2). Genes: purB (GO493_23340, A0A7K1UA28)
  N(6)-(1,2-dicarboxyethyl)-AMP = fumarate + AMP [RHEA:16853]
  (2S)-2-[5-amino-1-(5-phospho-beta-D-ribosyl)imidazole-4-carboxamido]succinate = 5-amino-1-(5-phospho-beta-D-ribosyl)imidazole-4-carboxamide + fumarate [RHEA:23920]
